L-leucine biosynthesis in Pelagerythrobacter rhizovicinus

Class: Amino-acid biosynthesis. Proteins placed by automatic annotation (unreviewed entries).

Sub-pathway: L-leucine from 3-methyl-2-oxobutanoate
Step 1 of 4: 2-isopropylmalate synthase (EC 2.3.3.13). Genes: leuA (ETX26_05890, A0A4Q2KNU6)
  3-methyl-2-oxobutanoate + acetyl-CoA + H2O = (2S)-2-isopropylmalate + CoA + H(+) [RHEA:21524]
Step 2 of 4: 3-isopropylmalate dehydratase (EC 4.2.1.33). Genes: leuD (ETX26_01530, A0A4Q2KM22), leuC (ETX26_01555, A0A4Q2KQC4)
  (2R,3S)-3-isopropylmalate = (2S)-2-isopropylmalate [RHEA:32287]
Step 3 of 4: 3-isopropylmalate dehydrogenase (EC 1.1.1.85). Genes: leuB (ETX26_07570, A0A4Q2KPQ5)
  (2R,3S)-3-isopropylmalate + NAD(+) = 4-methyl-2-oxopentanoate + CO2 + NADH [RHEA:32271]
Step 4 of 4: branched-chain-amino-acid transaminase (EC 2.6.1.42). Genes: ETX26_07600 (A0A4Q2KS53)
  L-leucine + 2-oxoglutarate = 4-methyl-2-oxopentanoate + L-glutamate [RHEA:18321]
  L-isoleucine + 2-oxoglutarate = (S)-3-methyl-2-oxopentanoate + L-glutamate [RHEA:24801]
  L-valine + 2-oxoglutarate = 3-methyl-2-oxobutanoate + L-glutamate [RHEA:24813]
